L-arginine degradation via ADI pathway in Halopseudomonas laoshanensis

Class: Amino-acid degradation. Proteins placed by automatic annotation (unreviewed entries).

Sub-pathway: carbamoyl phosphate from L-arginine
Step 1 of 2: arginine deiminase (EC 3.5.3.6). Genes: arcA (DT594_14990, A0A7V7GSD2)
  L-arginine + H2O = L-citrulline + NH4(+) [RHEA:19597]
